Organism: Krasilnikovia cinnamomea. Proteins placed by automatic annotation (unreviewed entries).

Member: N-acetylmuramic acid 6-phosphate etherase (EC 4.2.1.126). Genes: murQ (EV385_5680, A0A4V6MG73)
  N-acetyl-D-muramate 6-phosphate + H2O = N-acetyl-D-glucosamine 6-phosphate + (R)-lactate [RHEA:26410]

Pathway: N-acetylmuramate degradation (amino-sugar metabolism) in Krasilnikovia cinnamomea.
